L-lysine biosynthesis via DAP pathway in Ophiocordyceps camponoti-rufipedis

Class: Amino-acid biosynthesis. Proteins placed by automatic annotation (unreviewed entries).

Sub-pathway: (S)-tetrahydrodipicolinate from L-aspartate
Step 2 of 4: aspartate-semialdehyde dehydrogenase (EC 1.2.1.11). Genes: CDD80_2776 (A0A2C5Z1K2)
  L-aspartate 4-semialdehyde + phosphate + NADP(+) = 4-phospho-L-aspartate + NADPH + H(+) [RHEA:24284]
